# Solute transport > carrier-mediated transport > APC superfamily > AAAP family > auxin transporter (AUX/LAX)

Organism: Lotus japonicus
Source: MapMan bin assignment (PLAZA 5.0)

Genes assigned to this bin (6):
- Lj1g0005179
- Lj1g0010162
- LjContig00357g0007447
- Lj6g0011607
- Lj3g0005588
- Lj3g0027827

Identifier: 24.2.3.4.5
Parent bin: Solute transport > carrier-mediated transport > APC superfamily > AAAP family
